# NOD-like receptor signaling pathway - Ornithorhynchus anatinus (platypus)
KEGG pathway oaa04621
Organism: Ornithorhynchus anatinus (platypus) (Eukaryotes > Animals > Mammals > Monotremata)
Derived from the reference map by orthology, which does not show that the pathway is active here.
Class: Organismal Systems > Immune system

## Interactions and regulation (reference wiring, genes placed by orthology)
  SUGT1 activates NOD1.
  NOD1 activates RIPK2.
  RIPK2 activates IKBKG.
  IKBKG binds CHUK/IKBKB.
  CHUK/IKBKB phosphorylates NFKBIA.
  NFKBIA dissociates from NFKB1/RELA/100081469 [NFKB1].
  NFKB1/RELA/100081469 [NFKB1] activates IL18, IL6 and TNF.
  RIPK2 activates TAB1 group (TAB1, TAB2, TAB3, 100090738 [MAP3K7IP1]).
  TAB1 group binds MAP3K7.
  MAP3K7 activates CHUK/IKBKB, MAPK1, MAPK9/MAPK8/MAPK10 and MAPK13/MAPK12/MAPK11 by phosphorylation.
  100077243 [BIRC2_3] activates RIPK2 by ubiquitination.
  100074406 [TRIP6] activates RIPK2.
  CARD9 activates RIPK2.
  TRAF6 activates RIPK2.
  TNFAIP3 activates RIPK2.
  ERBIN inhibits NOD2.
  NOD2 activates RIPK2.
  100087358 [PYCARD] activates 100078458 [CASP1].
  Calcium cation activates NLRP12.
  NLRP12 binds 100087358 [PYCARD].
  100087358 [PYCARD] binds 100078458 [CASP1].
  CASP8/100087835 [CASP8] activates 100078458 [CASP1].
  SUGT1 activates NLRP12.
  SUGT1 binds HSP90AA1/HSP90AB1.
  HSP90AA1/HSP90AB1 binds NLRP12.
  Nitric oxide inhibits NLRP12.
  TRAF6 binds IKBKG.
  NFKBIA activates NFKB1/RELA/100081469 [NFKB1] by dissociation.
  NFKB1/RELA/100081469 [NFKB1] activates NLRP12.
  100078458 [CASP1] activates IL18.
  NLRP12 inhibits NFKB1/RELA/100081469 [NFKB1].

## Genes
  NOD1 (100081351): nucleotide-binding oligomerization domain containing 1 [K08727]
  NOD2 (100090933): nucleotide-binding oligomerization domain-containing protein 2-like [K10165]
  100074406: thyroid receptor-interacting protein 6-like [K12792]
  RIPK2 (100074957): receptor-interacting serine/threonine-protein kinase 2-like [K08846; EC 2.7.11.1]
  TRAF6 (100077058): TNF receptor-associated factor 6-like [K03175; EC 2.3.2.27]
  IKBKG (100073613): NF-kappa-B essential modulator-like [K07210]
  CHUK (100082351): conserved helix-loop-helix ubiquitous kinase [K04467; EC 2.7.11.10]
  IKBKB (100078925): inhibitor of kappa light polypeptide gene enhancer in B-cells, kinase beta [K07209; EC 2.7.11.10]
  NFKBIA (100090081): NF-kappa-B inhibitor alpha-like [K04734]
  NFKB1 (100083819): nuclear factor NF-kappa-B p105 subunit-like [K02580]
  100081469: nuclear factor NF-kappa-B p105 subunit-like [K02580]
  RELA (100074633): transcription factor p65-like [K04735]
  TNF (100085643): tumor necrosis factor-like [K03156]
  IL6 (100083298): interleukin-6-like [K05405]
  MAP3K7 (100076229): mitogen-activated protein kinase kinase kinase 7 [K04427; EC 2.7.11.25]
  100090738: TGF-beta-activated kinase 1 and MAP3K7-binding protein 1-like [K04403]
  TAB1 (100091969): TGF-beta-activated kinase 1 and MAP3K7-binding protein 1-like [K04403]
  TAB2 (100074866): TGF-beta-activated kinase 1 and MAP3K7-binding protein 2-like [K04404]
  TAB3 (100075294): TGF-beta-activated kinase 1 and MAP3K7-binding protein 3-like [K12793]
  MAPK1 (100085480): mitogen-activated protein kinase 1-like [K04371; EC 2.7.11.24]
  MAPK9 (100073424): mitogen-activated protein kinase 9 [K04440; EC 2.7.11.24]
  MAPK8 (100076033): mitogen-activated protein kinase 8 [K04440; EC 2.7.11.24]
  MAPK10 (100082590): uncharacterized LOC100082590 [K04440; EC 2.7.11.24]
  MAPK13 (100078507): mitogen-activated protein kinase 13-like [K04441; EC 2.7.11.24]
  MAPK12 (100093026): mitogen-activated protein kinase 12-like [K04441; EC 2.7.11.24]
  MAPK11 (100091330): mitogen-activated protein kinase 11-like [K04441; EC 2.7.11.24]
  CARD9 (100091973): caspase recruitment domain-containing protein 9-like [K12794]
  CASP8 (100082949): caspase-8-like [K04398; EC 3.4.22.61]
  100087835: caspase-8-like [K04398; EC 3.4.22.61]
  SUGT1 (100082997): suppressor of G2 allele of SKP1 homolog [K12795]
  ERBIN (100091905): erbb2 interacting protein [K12796]
  100077243: inhibitor of apoptosis protein-like [K16060]
  TNFAIP3 (100075332): tumor necrosis factor, alpha-induced protein 3 [K11859; EC 3.4.19.12]
  100087358: apoptosis-associated speck-like protein containing a CARD-like [K12799]
  100078458: caspase-1-like [K01370; EC 3.4.22.36]
  NLRP12 (100087792): NLR family, pyrin domain containing 12 [K12800, K20865]
  HSP90AA1 (100082891): heat shock protein HSP 90-alpha-like [K04079]
  HSP90AB1 (100089224): heat shock cognate protein HSP 90-beta-like [K04079]
  HSP90B1 (100076224): endoplasmin-like [K09487]
  IL18 (100083773): interleukin-18-like [K05482]
